Non-homologous end-joining - Varroa destructor (honeybee mite)
KEGG pathway vde03450
Organism: Varroa destructor (honeybee mite) (Eukaryotes > Animals > other Arthropods > Chelicerates)
Genes are placed on KEGG's reference pathway by orthology. The organism may not use every step.
Class: Genetic Information Processing > Replication and repair

[Genes]
* 111249260: ATP-dependent DNA helicase 2 subunit 1-like isoform X1 [K10884]
* 111250759: uncharacterized protein LOC111250759 isoform X1 [K10885]
* 111247895: protein artemis-like isoform X1 [K10887; EC 3.1.-.-]
* 111252827: DNA repair protein RAD50-like isoform X1 [K10866; EC 3.6.-.-]
* 111252636: LOW QUALITY PROTEIN: double-strand break repair protein MRE11-like [K10865]
* mre11 (111253034): double-strand break repair protein MRE11-like [K10865]
* Fen1 (111244619): flap endonuclease 1-like [K04799; EC 3.1.-.-]
